MapMan bin: Lipid metabolism > fatty acid biosynthesis > acetyl-CoA generation > plastidial pyruvate dehydrogenase complex > E1 pyruvate dehydrogenase subcomplex
Species: Petunia axillaris
Database: MapMan bin assignment (PLAZA 5.0)
Identifier: 5.1.2.2.1
Parent bin: Lipid metabolism > fatty acid biosynthesis > acetyl-CoA generation > plastidial pyruvate dehydrogenase complex
Child terms with annotated genes: Lipid metabolism > fatty acid biosynthesis > acetyl-CoA generation > plastidial pyruvate dehydrogenase complex > E1 pyruvate dehydrogenase subcomplex > subunit alpha (1); Lipid metabolism > fatty acid biosynthesis > acetyl-CoA generation > plastidial pyruvate dehydrogenase complex > E1 pyruvate dehydrogenase subcomplex > subunit beta (2)

Lipid metabolism > fatty acid biosynthesis > acetyl-CoA generation > plastidial pyruvate dehydrogenase complex > E1 pyruvate dehydrogenase subcomplex > subunit alpha (1):
Peaxi162Scf00047g02454

Lipid metabolism > fatty acid biosynthesis > acetyl-CoA generation > plastidial pyruvate dehydrogenase complex > E1 pyruvate dehydrogenase subcomplex > subunit beta (2):
Peaxi162Scf00317g00114, Peaxi162Scf00394g00118
